One subsystem of AGORA2 Vibrio sinaloensis DSM 21326, a genome-scale metabolic model of Vibrio sinaloensis DSM 21326, version 2.01: 10 reactions and 10 genes.

reaction | equation | compartment | EC | gene rule | PMID
Erythrose 4-phosphate dehydrogenase | D-Erythrose 4-phosphate + H2O + NAD+ <=> 4-Phospho-D-erythronate + 2 H+ + NADH | cytosol | 1.2.1.72 | (RH45_RS22410 or RH45_RS19370) or RH45_RS15605 | -
Erythronate 4-phosphate (4per) dehydrogenase | 4-Phospho-D-erythronate + NAD+ <=> H+ + NADH + 2-Oxo-3-hydroxy-4-phosphobutanoate | cytosol | 1.1.1.290 | RH45_RS05155 | -
O-Phospho-4-hydroxy-L-threonine:2-oxoglutarate aminotransferase | L-glutamate + 2-Oxo-3-hydroxy-4-phosphobutanoate <=> 2-Oxoglutarate + O-Phospho-4-hydroxy-L-threonine | cytosol | 2.6.1.52 | RH45_RS09910 | -
4-Hydroxy-L-threonine synthase | H2O + O-Phospho-4-hydroxy-L-threonine => 4-Hydroxy-L-threonine + phosphate | cytosol | 4.2.3.1 | RH45_RS19070 | -
NAD-dependent threonine 4-phosphate dehydrogenase | NAD+ + O-Phospho-4-hydroxy-L-threonine <=> 2-Amino-3-oxo-4-phosphonooxybutyrate + H+ + NADH | cytosol | 1.1.1.262 | RH45_RS01770 or RH45_RS06150 | -
pyridoxine 5-phosphate synthase | 3-Amino-2-oxopropyl phosphate + 1-deoxy-D-xylulose 5-phosphate => 2 H2O + H+ + Pyridoxine 5-phosphate + phosphate | cytosol | 2.6.99.2 | RH45_RS21670 | -
Pyridoxine 5-Phosphate Oxidase | O2 + Pyridoxine 5-phosphate => Hydrogen peroxide + Pyridoxal 5-phosphate | cytosol | 1.4.3.5 | RH45_RS04910 | -
pyridoxine 5-phosphate oxidase (anaerboic | NAD+ + Pyridoxine 5-phosphate => H+ + NADH + Pyridoxal 5-phosphate | cytosol | 1.4.3.5 | - | -
Pyridoxine biosynthesis glutamine amidotransferase | Glyceraldehyde 3-phosphate + L-glutamine + D-ribulose 5-phosphate(2-) => L-glutamate + 3 H2O + H+ + phosphate + Pyridoxal 5-phosphate | cytosol | 2.4.2.- | - | -
Pyridoxamine 5-Phosphate Oxidase | H2O + O2 + Pyridoxamine 5-phosphate => Hydrogen peroxide + Ammonium + Pyridoxal 5-phosphate | cytosol | 1.4.3.5 | RH45_RS04910 | -

Subsystem: Vitamin B6 metabolism